Fatty acid biosynthesis in Deinococcus radiophilus

Class: Lipid metabolism. Proteins placed by automatic annotation (unreviewed entries).

Member: beta-ketoacyl-[acyl-carrier-protein] synthase III (EC 2.3.1.180). Genes: fabH (EJ104_02090, A0A3S0I940)
  malonyl-[ACP] + acetyl-CoA + H(+) = 3-oxobutanoyl-[ACP] + CO2 + CoA [RHEA:12080]
Member: 3-oxoacyl-[acyl-carrier-protein] reductase (EC 1.1.1.100). Genes: fabG (EJ104_02080, A0A431W4A7)
  a (3R)-hydroxyacyl-[ACP] + NADP(+) = a 3-oxoacyl-[ACP] + NADPH + H(+) [RHEA:17397]
Member: beta-ketoacyl-[acyl-carrier-protein] synthase I (EC 2.3.1.41); beta-ketoacyl-[acyl-carrier-protein] synthase II (EC 2.3.1.179). Genes: fabF (EJ104_02070, A0A3S0IDR7)
  a fatty acyl-[ACP] + malonyl-[ACP] + H(+) = a 3-oxoacyl-[ACP] + holo-[ACP] + CO2 [RHEA:22836]
  (9Z)-hexadecenoyl-[ACP] + malonyl-[ACP] + H(+) = 3-oxo-(11Z)-octadecenoyl-[ACP] + holo-[ACP] + CO2 [RHEA:55040]
Other members. Genes: accB (EJ104_01435, A0A3S0IEV1), acpP (EJ104_02075, A0A431W4F8)
